Cell wall organisation > cell wall proteins > hydroxyproline-rich glycoprotein activities > extensin activities > LRR-domain extensin
Zea mays, MapMan bin assignment (MapMan store resource 537)

Identifier: 21.4.1.3.2
Parent bin: Cell wall organisation > cell wall proteins > hydroxyproline-rich glycoprotein activities > extensin activities

Genes assigned to this bin (15):
LOC100191200, LOC100192830, LOC100273704, LOC100281253, LOC100284038, LOC100285871, LOC100383340, LOC103626598, LOC103642350, LOC103643710, LOC103652730, LOC109941623, LOC109944794, Zm00001d033721, Zm00001d040802
